cokagem C.okamuranus carotenoid curated: ethanol degradation II
Organism: Cladosiphon okamuranus
3 reactions and 20 genes.

reaction | equation | compartment | EC | gene rule | PMID
alcohol dehydrogenase (NAD) | ethanol + NAD+ <=> H+ + acetaldehyde + NADH | cytosol | - | (g16254.t1) or (g13589.t1) or (g9445.t1) or (g13009.t1) or (g13009.t2) or (g7136.t1) or (g5329.t1) | -
aldehyde dehydrogenase (NAD) | H2O + acetaldehyde + NAD+ => acetate + NADH + 2 H+ | cytosol | - | (g13104.t1) or (g6884.t1) or (g12290.t1) or (g17510.t1) or (g5640.t1) or (g7349.t2) or (g7337.t1) or (g6074.t1) or (g13273.t1) or (g7349.t1) or (g7349.t3) | -
acetyl-CoA synthetase (AMP-forming) | acetate + CoA + ATP => acetyl-CoA + diphosphate + AMP | cytosol | - | (g8258.t1) or (g11358.t1) | -

Genes: g8258.t1, g11358.t1, g16254.t1, g13589.t1, g9445.t1, g13009.t1, g13009.t2, g7136.t1, g5329.t1, g13104.t1, g6884.t1, g12290.t1, g17510.t1, g5640.t1, g7349.t2, g7337.t1, g6074.t1, g13273.t1, g7349.t1, g7349.t3